L-arginine degradation via ADI pathway in Secundilactobacillus malefermentans

Class: Amino-acid degradation. Proteins placed by automatic annotation (unreviewed entries).

Sub-pathway: carbamoyl phosphate from L-arginine
Step 1 of 2: arginine deiminase (EC 3.5.3.6). Genes: arcA (C5L31_000990, A0A4R5NKE3)
  L-arginine + H2O = L-citrulline + NH4(+) [RHEA:19597]
